# RNA biosynthesis > RNA polymerase III-dependent transcription > TFIIIe transcription factor complex > component RPC82

Organism: Zostera marina
Source: MapMan bin assignment (PLAZA 5.0)

Genes assigned to this bin (1):
- Zosma04g08590

Identifier: 15.4.5.1
Parent bin: RNA biosynthesis > RNA polymerase III-dependent transcription > TFIIIe transcription factor complex
